Organism: Latimeria chalumnae. Proteins placed by automatic annotation (unreviewed entries).

Sub-pathway: UDP-alpha-D-glucuronate from UDP-alpha-D-glucose
Step 1 of 1: UDP-glucose 6-dehydrogenase (EC 1.1.1.22). Genes: LOC102354271 (H3A521), ENSLACG00000006601.1 (H3ACS4)
  UDP-alpha-D-glucose + 2 NAD(+) + H2O = UDP-alpha-D-glucuronate + 2 NADH + 3 H(+) [RHEA:23596]

Pathway: UDP-alpha-D-glucuronate biosynthesis (nucleotide-sugar biosynthesis) in Latimeria chalumnae.
